Carbohydrate-active enzymes of one genome, by CAZy family (locus or protein name [GenBank protein]).
Glycoside Hydrolases (GH) in 16 proteins; GlycosylTransferases (GT) in 28 proteins; Polysaccharide Lyases (PL) in 2 proteins; Carbohydrate Esterases (CE) in 2 proteins; Carbohydrate-Binding Modules (CBM) in 5 proteins

GH1 (1): BOX17_08885 [APE31055.1]
GH3 (1): BOX17_00205 [APE29518.1]
GH13 (2): BOX17_03585 [APE32451.1]; BOX17_04215 [APE32465.1]
GH23 (4): BOX17_03030 [APE30017.1]; BOX17_10580 [APE31354.1]; BOX17_01150 [APE32410.1]; BOX17_10890 [APE31410.1]
GH23+CBM50 (1): BOX17_15180 [APE32175.1]
GH30 (1): BOX17_08890 [APE31056.1]
GH103 (2): BOX17_13865 [APE31943.1]; BOX17_11345 [APE31486.1]
GH186 (1): BOX17_12185 [APE31643.1]
GHnc (3): BOX17_06640 [APE30659.1]; BOX17_01525 [APE29754.1]; BOX17_13870 [APE31944.1]
GT2 (9): BOX17_07995 [APE30902.1]; BOX17_12180 [APE31642.1]; BOX17_14875 [APE32121.1]; BOX17_14770 [APE32616.1]; BOX17_04575 [APE30289.1]; BOX17_14870 [APE32120.1]; BOX17_14745 [APE32614.1]; BOX17_04005 [APE30186.1]; BOX17_03120 [APE30034.1]
GT4 (5): BOX17_12150 [APE31638.1]; BOX17_04745 [APE30321.1]; BOX17_08005 [APE30903.1]; BOX17_04615 [APE30296.1]; BOX17_14825 [APE32618.1]
GT9 (3): BOX17_08015 [APE30905.1]; BOX17_08000 [APE32525.1]; BOX17_07985 [APE30900.1]
GT19 (1): BOX17_10005 [APE31250.1]
GT28 (1): BOX17_01720 [APE29789.1]
GT30 (1): BOX17_08025 [APE30907.1]
GT32 (1): BOX17_14790 [APE32106.1]
GT51 (2): BOX17_11535 [APE31522.1]; BOX17_10160 [APE31278.1]
GT81 (1): BOX17_03665 [APE30127.1]
GT119 (2): BOX17_13860 [APE31942.1]; BOX17_01725 [APE29790.1]
GT121 (2): BOX17_14785 [APE32105.1]; BOX17_14805 [APE32109.1]
PL5 (1): BOX17_03135 [APE30037.1]
PL14 (1): BOX17_03130 [APE30036.1]
CE4 (1): BOX17_04405 [APE30257.1]
CE11 (1): BOX17_01690 [APE29784.1]
CBM50 (3): BOX17_03185 [APE30045.1]; BOX17_03785 [APE30150.1]; BOX17_05445 [APE30450.1]
CBM50+CBM50 (1): BOX17_15900 [APE32627.1]

Name of this entry: Halomonas aestuarii Hb3.